Malonyl-CoA biosynthesis in Corallococcus macrosporus DSM 14697

Class: Lipid metabolism. Proteins placed by automatic annotation (unreviewed entries).

Sub-pathway: malonyl-CoA from acetyl-CoA
Step 1 of 1: biotin carboxylase (EC 6.3.4.14). Genes: MYMAC_005559 (A0A250K1F0)
  N(6)-biotinyl-L-lysyl-[protein] + hydrogencarbonate + ATP = N(6)-carboxybiotinyl-L-lysyl-[protein] + ADP + phosphate + H(+) [RHEA:13501]
Step 1 of 1: acetyl-CoA carboxytransferase (EC 2.1.3.15). Genes: accD (MYMAC_002668, A0A250JUM1), accA (MYMAC_003948, A0A250JXY2)
  N(6)-carboxybiotinyl-L-lysyl-[protein] + acetyl-CoA = N(6)-biotinyl-L-lysyl-[protein] + malonyl-CoA [RHEA:54728]

Not placed at a step:
Other members. Genes: MYMAC_001142 (A0A250JPY7)
